Organism: Phytoactinopolyspora mesophila. Proteins placed by automatic annotation (unreviewed entries).

Sub-pathway: L-glutamate 5-semialdehyde from L-glutamate
Step 1 of 2: glutamate 5-kinase (EC 2.7.2.11). Genes: proB (F7O44_21260, A0A7K3M8K0)
  L-glutamate + ATP = L-glutamyl 5-phosphate + ADP [RHEA:14877]
Step 2 of 2: glutamate-5-semialdehyde dehydrogenase (EC 1.2.1.41). Genes: proA (F7O44_21220, A0A7K3M8G6)
  L-glutamate 5-semialdehyde + phosphate + NADP(+) = L-glutamyl 5-phosphate + NADPH + H(+) [RHEA:19541]

Sub-pathway: L-proline from L-glutamate 5-semialdehyde
Step 1 of 1: pyrroline-5-carboxylate reductase (EC 1.5.1.2). Genes: proC (F7O44_11640, A0A7K3M3W3)
  L-proline + NADP(+) = (S)-1-pyrroline-5-carboxylate + NADPH + 2 H(+) [RHEA:14109]
  L-proline + NAD(+) = (S)-1-pyrroline-5-carboxylate + NADH + 2 H(+) [RHEA:14105]

Not placed at a step:
Other members. Genes: rocD (F7O44_27220, A0A7K3MCQ9)

Pathway: L-proline biosynthesis (amino-acid biosynthesis) in Phytoactinopolyspora mesophila.
